MapMan bin: RNA processing > RNA surveillance > mRNA deadenylation-dependent decay > mRNA deadenylation > CCR4-NOT complex > scaffold component NOT1
Species: Brassica rapa
Database: MapMan bin assignment (PLAZA 5.0)
Identifier: 16.4.2.1.2.3
Parent bin: RNA processing > RNA surveillance > mRNA deadenylation-dependent decay > mRNA deadenylation > CCR4-NOT complex

Genes assigned to this bin (4):
BraA07t29805Z BraA09t35680Z BraA10t42293Z BraA09t42277Z
